Organism: Rattus norvegicus (translated from human by orthology)

Regulation collected from pathway and interaction resources:
1. Egfr activates [this gene product] [DIP, IntAct, PhosphoSite, REACH, SIGNOR, Sparser, iPTMnet; PMID 23636329, 21071408, 25036361, 25175024, 26443379, 24865524, 25137592, 25315999, 25660948, 25998712, 26284139, 26865249, 27701455, 28683311, 29234933, 29253018, 29587176, 30305728, 31585876, 31981897, 32446890, 32499547]
2. Mapkapk2 activates [this gene product] [HPRD, PhosphoSite, REACH, SIGNOR, Sparser, iPTMnet; PMID 18476811, 27117408, 28683311, 30154469, 34117353, 20626350, 22936947, 23603119, 27701455, 28757069]
3. Tnrc6b activates [this gene product] [BioGRID, DIP, HINT, IntAct, Lit-BM-17, SIGNOR; PMID 19838187, 17891150, 17932509, 19383768, 19716330, 24043833, 35271311, 19470757, 24778252]
4. Akt3 activates [this gene product] [HPRD, PhosphoSite, REACH, RLIMS-P, SIGNOR, Sparser, iPTMnet; PMID 18476811, 23603119, 25660948, 26284139, 26410406, 27701455, 28683311, 33594058]
5. A0A8I6GCP2 inhibits [this gene product] [PhosphoSite, SIGNOR; PMID 28114302, 34039517]
6. Src (Proto-oncogene tyrosine-protein kinase Src) acts on [this gene product] [PhosphoSite, REACH; PMID 26858302, 31981897]
7. Ppp6c (Serine/threonine-protein phosphatase 6 catalytic subunit) activates [this gene product] [SIGNOR; PMID 28114302]
8. Ptpn1 (Tyrosine-protein phosphatase non-receptor type 1) inhibits [this gene product] [SIGNOR; PMID 25175024]
9. Signalling regulators without a cited paper, each acts on [this gene product]: A6JJR8 [PhosphoSite]
10. A0A0G2JSI8 regulates transcription of [this gene product] [HTRIdb; PMID 20610535]
11. Foxp3 regulates transcription of [this gene product] [HTRIdb; PMID 20554955]
12. Binding partners, no direction known: A6HMH8 [HINT, HPRD, SPIKE; PMID 16424907, 23661684]; A6J406 [DIP, HINT, IntAct, Lit-BM-17; PMID 16756390, 28683311]; A6JER2 [DIP, HINT, HPRD, IntAct, Lit-BM-17, SPIKE; PMID 19820710, 19955415, 22484317, 23636329, 14749716, 17932509, 19716330, 21858095, 23622242, 23661684, 23741051, 25446899, 26496610, 33961781, 12526743, 16357216, 23143396, 24778252, 17145710]; Ago1 [DIP, HINT, HPRD, IntAct, Lit-BM-17, SPIKE; PMID 16756390, 15908945, 33961781, 35271311, 24086155, 24778252, 17932509]; Ddx20 [HINT, HPRD, SPIKE; PMID 11914277, 17932509, 14970384, 16189514]; Gnl3 [HINT, IntAct; PMID 17932509, 24550003]; Ipo8 [HINT, IntAct, SPIKE; PMID 17932509, 19167051]; Tarbp2 [HINT, HPRD, IntAct, SPIKE; PMID 16424907, 17932509, 18178619, 19716330, 19820710, 23622242, 23636329]; Tnrc6a [BioGRID, HINT, IntAct, LMPID; PMID 17938239, 19324964, 19383768, 19716330, 21840310, 22484317, 23090477, 28683311, 28877994, 35271311, 23150874]

Target: Ago2
Identifier: A0A8I6ANG4